Organism: Juglans regia

Inferred computationally, by protein orthology, from the curated rice pathway; names of forms and residue numbers follow that pathway's proteins.

Steps (the source gives no order):

1. Formation of L-Asn catalyzed by asparagine synthase
Reaction: L-Gln + L-Asp + ATP + H2O => PPi + L-Glu + L-Asn + AMP
Location: cytosol
Catalysed by: Homologues of asparagine synthetase, asparagine synthase (glutamine-hydrolyzing) activity (EC 6.3.5.4)
Where:
  L-Gln = L-glutamine zwitterion
  L-Asp = L-aspartate(1-)
  L-Glu = L-glutamate(1-)
  L-Asn = L-asparagine zwitterion
  Homologues of asparagine synthetase = any of LOC109001576, LOC109010620
Follows, from another pathway: Aspartate aminotransferase

2. Aspartate--ammonia ligase
Reaction: L-Asp + NH3 + ATP => PPi + L-Asn + AMP
Location: cytosol
Catalysed by: Homologues of asparagine synthetase, aspartate-ammonia ligase activity (EC 6.3.1.1)

Members (2): LOC109001576, LOC109010620

Name of the pathway: Asparagine biosynthesis III
Plant Reactome R-JRE-1119354; GO: L-asparagine biosynthetic process (GO:0070981)

Part of: Amino acid biosynthesis